Phospholipid metabolism in Anopheles darlingi

Class: Lipid metabolism. Proteins placed by automatic annotation (unreviewed entries).

Other members. Genes: B6DE43, ADAC005959 (W5JDC1), ADAC000589 (W5JT87), ADAC000138 (W5JXB1)
